STAT6-mediated induction of chemokines

Organism: Mus musculus
Source: Reactome R-MMU-3249367

Inferred computationally, by protein orthology, from the curated human pathway; names of forms and residue numbers follow that pathway's proteins.

References, PMID: 16540365, 22000020

Parent pathway: STING mediated induction of host immune responses

Steps in order:

(1) STING recruits TBK1 and STAT6
Inputs: 2 Tbk1 [cytosol] + 2 STAT6 [cytosol] + STING:STING [cytoplasmic vesicle membrane]
Outputs: STING:TBK1:STAT6 [cytoplasmic vesicle membrane]
Where:
  STING:STING = complex of 2 K63polyUb-STING (Sting1)
  K63polyUb-STING (Sting1): with ubiquitinylated lysine at 150
  STING:TBK1:STAT6 = complex of 2 Tbk1, 2 STAT6, STING:STING
References, PMID: 22000020, 22579474
Follows, from another pathway: STING dimerization (in STING mediated induction of host immune responses)
Followed by: step 2

(2) TBK1 is phosphorylated within STING:TBK1:STAT6 complex
Inputs: STING:TBK1:STAT6 [cytoplasmic vesicle membrane] + 2 ATP [cytosol]
Outputs: STING:p-S172-TBK1:STAT6 [cytoplasmic vesicle membrane] + 2 ADP [cytosol]
Where:
  STING:p-S172-TBK1:STAT6 = complex of 2 p-S172-Tbk1, 2 STAT6, STING:STING
  p-S172-Tbk1: with O-phospho-L-serine at 172
References, PMID: 11839743, 22394562, 19307177, 22619329
Followed by: step 3

(3) TBK1 phosphorylates STAT6 at Ser407
Inputs: STING:p-S172-TBK1:STAT6 [cytoplasmic vesicle membrane] + 2 ATP [cytosol]
Outputs: STING:p-S172-TBK1 [cytoplasmic vesicle membrane] + 2 phospho-Stat6 {O-phospho-L-serine at 407} [cytosol] + 2 ADP [cytosol]
Catalysed by: STING:p-S172-TBK1:STAT6 [cytoplasmic vesicle membrane], protein serine/threonine kinase activity (active unit: p-S172-Tbk1) (EC 2.7.11.-)
Where:
  STING:p-S172-TBK1 = complex of 2 p-S172-Tbk1, STING:STING
References, PMID: 22000020
Followed by: step 4

(4) p-S407-STAT6 is phosphorylated at Tyr641
Inputs: phospho-Stat6 {O-phospho-L-serine at 407} + ATP
Outputs: ADP + phospho-Stat6 {O-phospho-L-serine at 407, O4'-phospho-L-tyrosine at 641}
Takes place in: cytosol
References, PMID: 22000020
Followed by: step 5

(5) p-S407,Y641-STAT6 is dimerized
Inputs: 2 phospho-Stat6 {O-phospho-L-serine at 407, O4'-phospho-L-tyrosine at 641}
Outputs: p-S407,Y641-STAT6 dimer
Takes place in: cytosol
Where:
  p-S407,Y641-STAT6 dimer = complex of 2 phospho-Stat6 {O-phospho-L-serine at 407, O4'-phospho-L-tyrosine at 641}
References, PMID: 22000020
Followed by: step 6

(6) p-S407,Y641-STAT6 dimer migrates to the nucleus
Inputs: p-S407,Y641-STAT6 dimer [cytosol]
Outputs: p-S407,Y641-STAT6 dimer [nucleoplasm]
References, PMID: 22000020

Genes (3): Stat6, Sting1, Tbk1